Polyprenyl Metabolism in Kineococcus radiotolerans SRS30216 ATCC BAA 149
Subsystem of EMBL GEMs Kineococcus radiotolerans SRS30216 ATCC BAA 149, a genome-scale metabolic model of Kineococcus radiotolerans SRS30216 ATCC BAA 149. It holds 5 reactions and 2 genes.
The model file names no subsystems; reactions are grouped by the subsystem or pathway that their identifiers have in BiGG, VMH, KEGG or MetaCyc, so a group may be only a fragment of its pathway.

1. DCPDPS
   Farnesyl diphosphate + 7 Isopentenyl diphosphate => 7 Diphosphate + (E,E,E,E,E,E,E,Z,Z) Decaprenyl diphosphate  (cytosol)

2. UDPDPS2
   Isopentenyl diphosphate + (E,E,E,E,E,E,E,Z,Z) Decaprenyl diphosphate => Diphosphate + Undecaprenyl diphosphate  (cytosol)
   Genes: WP_012086904.1

3. Decaprenyl synthase (DPPS), EC 2.5.1.91
   Farnesyl diphosphate + 7 Isopentenyl diphosphate => 7 Diphosphate + All trans Decaprenyl diphosphate  (cytosol)

4. Undecaprenyl-diphosphate synthase (UDPDPS)
   Isopentenyl diphosphate + All trans Decaprenyl diphosphate => Diphosphate + Undecaprenyl diphosphate  (cytosol)
   Genes: WP_012086904.1

5. 2C-methyl-D-erythritol 2,4 cyclodiphosphate dehydratase (MECDPDH)
   2-C-methyl-D-erythritol 2,4-cyclodiphosphate + H+ => 1-hydroxy-2-methyl-2-(E)-butenyl 4-diphosphate + H2O  (cytosol)
   Genes: WP_011981944.1